Lelliottia_amnigena_S22_bc22_testmultiplegenomes (TheMEMOLab/SalmonMicrobialGenomeAtlas_SMGA): Reactions with no subsystem (part 1 of 4)
Organism: Lelliottia amnigena
377 reactions and 312 genes.

reaction | equation | compartment | EC | gene rule | PMID
NADH hydrogen peroxide oxidoreductase | H+ + Hydrogen peroxide + NADH -> 2 H2O + NAD+ | cytosol | 1.11.1.1 | Lelliottia_amnigena_S22_bc22__testmultiplegenomes.RAST.CDS.1134 or Lelliottia_amnigena_S22_bc22__testmultiplegenomes.RAST.CDS.1133 | -
polyphosphate kinase | ATP + H+ + Diphosphate <-> ADP + Inorganic triphosphate | cytosol | 2.7.4.1 | Lelliottia_amnigena_S22_bc22__testmultiplegenomes.RAST.CDS.3739 | -
Triphosphate phosphohydrolase | H2O + Inorganic triphosphate -> 2 H+ + Phosphate + Diphosphate | cytosol | 3.6.1.1, 3.6.1.25 | Lelliottia_amnigena_S22_bc22__testmultiplegenomes.RAST.CDS.3114 | -
adenylate kinase Inorganic triphosphate | AMP + Inorganic triphosphate <-> ADP + Diphosphate | cytosol | - | Lelliottia_amnigena_S22_bc22__testmultiplegenomes.RAST.CDS.1309 | -
R_rxn42230 | 2 ATP + Reduced-Flavoproteins + 2 Cbi(II) <-> 3 H+ + 2 Inorganic triphosphate + 2 Adenosyl cobinamide + Oxidized-Flavoproteins | cytosol | 2.5.1.17 | Lelliottia_amnigena_S22_bc22__testmultiplegenomes.RAST.CDS.4638 | -
Acetamide amidohydrolase | H2O + Acetamide -> Ammonium + Acetate | cytosol | 3.5.1.4 | Lelliottia_amnigena_S22_bc22__testmultiplegenomes.RAST.CDS.1478 or Lelliottia_amnigena_S22_bc22__testmultiplegenomes.RAST.CDS.1114 | -
S Malate oxygen oxidoreductase | O2 + L-Malate -> Hydrogen peroxide + Oxaloacetate | cytosol | 1.1.3.3 | Lelliottia_amnigena_S22_bc22__testmultiplegenomes.RAST.CDS.3934 | -
citrate oxaloacetate lyase forming acetate from the pro S carboxymethyl group of citrate | Citrate -> Acetate + Oxaloacetate | cytosol | 4.1.3.6 | Lelliottia_amnigena_S22_bc22__testmultiplegenomes.RAST.CDS.3242 or Lelliottia_amnigena_S22_bc22__testmultiplegenomes.RAST.CDS.3241 or Lelliottia_amnigena_S22_bc22__testmultiplegenomes.RAST.CDS.3243 | -
D Mannitol 1 phosphate NAD plus 5 oxidoreductase | NAD+ + D-Mannitol 1-phosphate <-> H+ + NADH + D-Fructose 6-phosphate | cytosol | 1.1.1.17 | Lelliottia_amnigena_S22_bc22__testmultiplegenomes.RAST.CDS.2188 | -
D glucose 6 phosphate aldose ketose isomerase | D-Glucose 6-phosphate <-> D-Fructose 6-phosphate | cytosol | 5.3.1.9 | Lelliottia_amnigena_S22_bc22__testmultiplegenomes.RAST.CDS.2080 | -
D mannose 6 phosphate aldose ketose isomerase | D-Mannose 6-phosphate <-> D-Fructose 6-phosphate | cytosol | 5.3.1.8 | Lelliottia_amnigena_S22_bc22__testmultiplegenomes.RAST.CDS.342 | -
6 phospho beta D glucosyl 1 4 D glucose 6 phosphoglucohydrolase | H2O + 6-Phospho-beta-D-glucosyl-(1,4)-D-glucose -> D-Glucose + D-Glucose 6-phosphate | cytosol | 3.2.1.86 | Lelliottia_amnigena_S22_bc22__testmultiplegenomes.RAST.CDS.3455 or Lelliottia_amnigena_S22_bc22__testmultiplegenomes.RAST.CDS.3300 or Lelliottia_amnigena_S22_bc22__testmultiplegenomes.RAST.CDS.3991 or Lelliottia_amnigena_S22_bc22__testmultiplegenomes.RAST.CDS.3454 or Lelliottia_amnigena_S22_bc22__testmultiplegenomes.RAST.CDS.3742 or Lelliottia_amnigena_S22_bc22__testmultiplegenomes.RAST.CDS.949 or Lelliottia_amnigena_S22_bc22__testmultiplegenomes.RAST.CDS.2311 or Lelliottia_amnigena_S22_bc22__testmultiplegenomes.RAST.CDS.2579 | -
Arbutin 6 phosphate glucohydrolase | H2O + Arbutin 6-phosphate <-> D-Glucose 6-phosphate + Hydroquinone | cytosol | 3.2.1.86 | Lelliottia_amnigena_S22_bc22__testmultiplegenomes.RAST.CDS.3454 or Lelliottia_amnigena_S22_bc22__testmultiplegenomes.RAST.CDS.3742 or Lelliottia_amnigena_S22_bc22__testmultiplegenomes.RAST.CDS.949 or Lelliottia_amnigena_S22_bc22__testmultiplegenomes.RAST.CDS.3991 or Lelliottia_amnigena_S22_bc22__testmultiplegenomes.RAST.CDS.2579 or Lelliottia_amnigena_S22_bc22__testmultiplegenomes.RAST.CDS.2311 or Lelliottia_amnigena_S22_bc22__testmultiplegenomes.RAST.CDS.3455 or Lelliottia_amnigena_S22_bc22__testmultiplegenomes.RAST.CDS.3300 | -
D glucose aldose ketose isomerase | D-Glucose <-> D-Fructose | cytosol | 5.3.1.5 | Lelliottia_amnigena_S22_bc22__testmultiplegenomes.RAST.CDS.2164 | -
ATP D fructose 6 phosphotransferase | ATP + D-Fructose -> H+ + ADP + D-Fructose 6-phosphate | cytosol | 2.7.1.1, 2.7.1.4 | Lelliottia_amnigena_S22_bc22__testmultiplegenomes.RAST.CDS.23 or Lelliottia_amnigena_S22_bc22__testmultiplegenomes.RAST.CDS.4870 | -
Lactose galactohydrolase | H2O + Lactose <-> D-Glucose + D-Galactose | cytosol | 3.2.1.108, 3.2.1.23 | Lelliottia_amnigena_S22_bc22__testmultiplegenomes.RAST.CDS.1334 | -
Amylomaltase maltohexaose | Maltose + Maltohexaose <-> D-Glucose + Maltoheptaose | cytosol | 2.4.1.25 | Lelliottia_amnigena_S22_bc22__testmultiplegenomes.RAST.CDS.2733 | -
Maltodextrin glucosidase maltopentaose | H2O + Maltopentaose <-> D-Glucose + Maltotetraose | cytosol | - | Lelliottia_amnigena_S22_bc22__testmultiplegenomes.RAST.CDS.1400 | -
Maltodextrin glucosidase maltohexaose | H2O + Maltohexaose <-> D-Glucose + Maltopentaose | cytosol | - | Lelliottia_amnigena_S22_bc22__testmultiplegenomes.RAST.CDS.1400 | -
Maltodextrin phosphorylase maltopentaose | Phosphate + Maltopentaose <-> D-Glucose 1-phosphate + Maltotetraose | cytosol | - | Lelliottia_amnigena_S22_bc22__testmultiplegenomes.RAST.CDS.2725 or Lelliottia_amnigena_S22_bc22__testmultiplegenomes.RAST.CDS.2732 | -
Maltodextrin phosphorylase maltohexaose | Phosphate + Maltohexaose <-> D-Glucose 1-phosphate + Maltopentaose | cytosol | - | Lelliottia_amnigena_S22_bc22__testmultiplegenomes.RAST.CDS.2725 or Lelliottia_amnigena_S22_bc22__testmultiplegenomes.RAST.CDS.2732 | -
Maltodextrin phosphorylase maltoheptaose | Phosphate + Maltoheptaose <-> D-Glucose 1-phosphate + Maltohexaose | cytosol | - | Lelliottia_amnigena_S22_bc22__testmultiplegenomes.RAST.CDS.2732 | -
3 Phospho D glyceroyl phosphate phosphohydrolase | H2O + 3-Phospho-D-glyceroyl phosphate -> H+ + Phosphate + 3-Phospho-D-glycerate | cytosol | 3.6.1.7 | Lelliottia_amnigena_S22_bc22__testmultiplegenomes.RAST.CDS.3460 or Lelliottia_amnigena_S22_bc22__testmultiplegenomes.RAST.CDS.771 | -
Acetyl CoA maltose O acetyltransferase | Maltose + Acetyl-CoA -> CoA + Acetyl-maltose | cytosol | 2.3.1.79 | Lelliottia_amnigena_S22_bc22__testmultiplegenomes.RAST.CDS.1323 | -
Dihydrolipoamide NAD plus oxidoreductase | NAD+ + Dihydrolipoamide <-> H+ + NADH + Lipoamide | cytosol | 1.8.1.4 | Lelliottia_amnigena_S22_bc22__testmultiplegenomes.RAST.CDS.1580 or Lelliottia_amnigena_S22_bc22__testmultiplegenomes.RAST.CDS.1580 | -
3 Hydroxy 2 methylpropanoate NAD plus oxidoreductase | NAD+ + 3-Hydroxy-2-methylpropanoate <-> H+ + NADH + 2-Methyl-3-oxopropanoate | cytosol | 1.1.1.31 | Lelliottia_amnigena_S22_bc22__testmultiplegenomes.RAST.CDS.3831 or Lelliottia_amnigena_S22_bc22__testmultiplegenomes.RAST.CDS.2596 | -
O Succinylbenzoyl CoA 1 4 dihydroxy 2 naphthoate lyase | O-Succinylbenzoyl-CoA -> CoA + 1,4-Dihydroxy-2-naphthoate | cytosol | 4.1.3.36 | Lelliottia_amnigena_S22_bc22__testmultiplegenomes.RAST.CDS.3908 | -
S 2 Aceto 2 hydroxybutanoate pyruvate lyase carboxylating | Hydroxy ethyl Thiamin diphosphate + 2-Oxobutanoate <-> Thiamine diphosphate + (S)-2-Aceto-2-hydroxybutanoate | cytosol | 2.2.1.6 | (Lelliottia_amnigena_S22_bc22__testmultiplegenomes.RAST.CDS.2524 or Lelliottia_amnigena_S22_bc22__testmultiplegenomes.RAST.CDS.1625 or Lelliottia_amnigena_S22_bc22__testmultiplegenomes.RAST.CDS.1624 or Lelliottia_amnigena_S22_bc22__testmultiplegenomes.RAST.CDS.2323) and (Lelliottia_amnigena_S22_bc22__testmultiplegenomes.RAST.CDS.1623 or Lelliottia_amnigena_S22_bc22__testmultiplegenomes.RAST.CDS.2525 or Lelliottia_amnigena_S22_bc22__testmultiplegenomes.RAST.CDS.2322) | -
GramNegativeBiomass auto biomass | 40.1102 ATP + 35.5403 H2O + 0.00280616 Thiamine diphosphate + 0.00280616 Riboflavin + 0.00280616 Fe2+ + 0.00280616 Iron (Fe3+) + 0.00280616 NAD+ + 0.00280616 NADP+ + 0.219088 L-Glutamate + 0.219088 L-Glutamine + 0.00280616 Reduced glutathione + 0.00280616 CoA + 0.0908319 UTP + 0.00280616 FMN + 0.00280616 FAD + 0.00280616 Pyridoxal 5'-phosphate + 0.127801 L-Methionine + 0.00280616 S-Adenosyl-L-methionine + 0.179456 L-Serine + 0.427934 L-Alanine + 0.00280616 Protoheme + 0.135407 GTP + 0.200831 L-Aspartate + 0.50987 Glycine + 0.00280616 UDP-N-acetyl-D-glucosamine + 0.285438 L-Lysine + 0.200831 L-Asparagine + 0.0841036 CTP + 0.00280616 Sulfate + 0.246697 L-Arginine + 0.00280616 Putrescine + 0.0472019 L-Tryptophan + 0.154519 L-Phenylalanine + 0.120677 L-Tyrosine + 0.211073 L-Threonine + 0.0761465 L-Cysteine + 0.00280616 5,6,7,8-Tetrahydrofolate + 0.00280616 10-Formyltetrahydrofolate + 0.00280616 5-Methyltetrahydrofolate + 0.00280616 Biotin + 0.375389 L-Leucine + 0.015091 DATP + 0.0792636 L-Histidine + 0.352233 L-Valine + 0.184355 L-Proline + 0.00280616 Adenosylcobalamin + 0.0169494 DGTP + 0.00280616 Spermidine + 0.015091 DTTP + 0.241799 L-Isoleucine + 0.0169494 DCTP + 0.00280616 Siroheme + 0.0250106 Undecaprenyl diphosphate + 0.00280616 Manganese + 0.00280616 Zinc + 0.00280616 Co2+ + 0.00280616 Potassium + 0.00280616 ACP + 0.00280616 Calcium + 0.00280616 Copper + 0.00280616 Magnesium + 0.0311453 Phosphatidylethanolamine (dioctadecanoyl, n-C18:0) + 0.0311453 Phosphatidylglycerol (dioctadecanoyl, n-C18:0) + 0.00280616 Chloride + 0.00280616 Ubiquinone-8 + 0.00280616 Menaquinone 8 + 0.00280616 2-Demethylmenaquinone 8 + 0.0250106 Core oligosaccharide lipid A + 0.0250106 PGP + 0.0311453 Cardiolipin (tetraoctadecanoyl, n-C18:0) + proteinsynth + dnarep + rnatrans -> 40 H+ + 40 ADP + 39.9972 Phosphate + Biomass: total + 0.484599 Diphosphate + 0.00280616 5,6-Dimethylbenzimidazole + 0.00280616 Cobinamide + 0.00280616 Apoprotein + 0.0250106 PGPm1 | cytosol | - | - | -
Peptidoglycan subunit synthesis | Undecaprenyl-diphospho-N-acetylmuramoyl-(N-acetylglucosamine)-L-ala-D-glu-meso-2,6-diaminopimeloyl-D-ala-D-ala + PGPm1 <-> Undecaprenyl diphosphate + PGP | cytosol | - | Lelliottia_amnigena_S22_bc22__testmultiplegenomes.RAST.CDS.1551 or Lelliottia_amnigena_S22_bc22__testmultiplegenomes.RAST.CDS.2759 | -
ATP L selenomethione S adenosyltransferase | ATP + H2O + Selenomethionine -> H+ + Phosphate + Diphosphate + Se-Adenosylselenomethionine | cytosol | 2.5.1.6 | Lelliottia_amnigena_S22_bc22__testmultiplegenomes.RAST.CDS.3273 or Lelliottia_amnigena_S22_bc22__testmultiplegenomes.RAST.CDS.3272 | -
dTDP 6 deoxy L mannose NADP plus 4 oxidoreductase | NADP+ + gdprmn <-> H+ + NADPH + gdpormn | cytosol | 1.1.1.133 | Lelliottia_amnigena_S22_bc22__testmultiplegenomes.RAST.CDS.4101 | -
Undecaprenyl diphospho N acetylmuramoyl N acetylglucosamine | ATP + Ammonium + Undecaprenyl-diphospho-N-acetylmuramoyl-(N-acetylglucosamine)-L-alanyl-D-glutamyl-L-lysyl-D-alanyl-D-alanine -> H+ + ADP + Phosphate + Undecaprenyl-diphospho-N-acetylmuramoyl-(N-acetylglucosamine)-L-alanyl-D-glutaminyl-L-lysyl-D-alanyl-D-alanine | cytosol | 6.3.1.2 | Lelliottia_amnigena_S22_bc22__testmultiplegenomes.RAST.CDS.2422 | -
Undecaprenyl diphospho N acetylmuramoyl N acetylglucosamine | ATP + Ammonium + Undecaprenyl-diphospho-N-acetylmuramoyl-(N-acetylglucosamine)-L-ala-D-glu-meso-2,6-diaminopimeloyl-D-ala-D-ala -> H+ + ADP + Phosphate + Undecaprenyl-diphospho-N-acetylmuramoyl-(N-acetylglucosamine)-L-alanyl-D-glutaminyl-meso-2,6-diaminopimeloyl-D-alanyl-D-alanine | cytosol | 6.3.1.2 | Lelliottia_amnigena_S22_bc22__testmultiplegenomes.RAST.CDS.2422 | -
R05613 | Isopentenyl diphosphate + All trans Pentaprenyl diphosphate -> H+ + Diphosphate + All trans Hexaprenyl diphosphate | cytosol | 2.5.1.-, 2.5.1.33 | Lelliottia_amnigena_S22_bc22__testmultiplegenomes.RAST.CDS.2965 | -
R05612 | Isopentenyl diphosphate + All trans Hexaprenyl diphosphate -> H+ + Diphosphate + All-trans-Heptaprenyl diphosphate | cytosol | 2.5.1.-, 2.5.1.30 | Lelliottia_amnigena_S22_bc22__testmultiplegenomes.RAST.CDS.2965 | -
nitric oxide NADPH2 oxygen oxidoreductase | 2 O2 + NADH + 2 Nitric oxide -> H+ + NAD+ + 2 Nitrate | cytosol | 1.14.12.17 | Lelliottia_amnigena_S22_bc22__testmultiplegenomes.RAST.CDS.3680 or Lelliottia_amnigena_S22_bc22__testmultiplegenomes.RAST.CDS.3681 | -
nitric oxide NADPH2 oxygen oxidoreductase | 2 O2 + NADPH + 2 Nitric oxide -> H+ + NADP+ + 2 Nitrate | cytosol | 1.14.12.17 | Lelliottia_amnigena_S22_bc22__testmultiplegenomes.RAST.CDS.3681 or Lelliottia_amnigena_S22_bc22__testmultiplegenomes.RAST.CDS.3680 | -
S adenosyl L methionine E prop 1 ene 1 2 3 tricarboxylate 2 O methyltransferase | S-Adenosyl-L-methionine + Trans-Aconitate <-> S-Adenosyl-L-homocysteine + E-3-carboxy-2-pentenedioate 6-methyl ester | cytosol | 2.1.1.144 | Lelliottia_amnigena_S22_bc22__testmultiplegenomes.RAST.CDS.24 or Lelliottia_amnigena_S22_bc22__testmultiplegenomes.RAST.CDS.25 | -
R06063 | H2O + 5-Hydroxyisourate -> H+ + CO2 + alltn_R | cytosol | - | unknown gene | -
R06064 | H2O + 5-Hydroxyisourate -> H+ + CO2 + Allantoin | cytosol | - | unknown gene | -
FACOAL140ISO | ATP + CoA + Fatty acid (Iso-C14:0) -> Diphosphate + AMP + itdcoa | cytosol | 6.2.1.3 | Lelliottia_amnigena_S22_bc22__testmultiplegenomes.RAST.CDS.4449 or Lelliottia_amnigena_S22_bc22__testmultiplegenomes.RAST.CDS.325 | -
isotetradecanoyl glycerol 3 phosphate O acyltransferase | Glycerol 3-phosphate + itdcoa -> CoA + 1itdecg3p | cytosol | 2.3.1.15 | Lelliottia_amnigena_S22_bc22__testmultiplegenomes.RAST.CDS.2064 | -
FACOAL150anteiso | ATP + CoA + Fatty acid (Anteiso-C15:0) -> Diphosphate + AMP + aipdcoa | cytosol | 6.2.1.3 | Lelliottia_amnigena_S22_bc22__testmultiplegenomes.RAST.CDS.4449 or Lelliottia_amnigena_S22_bc22__testmultiplegenomes.RAST.CDS.325 | -
anteisopentadecanoyl glycerol 3 phosphate O acyltransferase | Glycerol 3-phosphate + aipdcoa -> CoA + 1aipdecg3p | cytosol | 2.3.1.15 | Lelliottia_amnigena_S22_bc22__testmultiplegenomes.RAST.CDS.2064 | -
FACOAL150ISO | ATP + CoA + Fatty acid (Iso-C15:0) -> Diphosphate + AMP + ipdcoa | cytosol | 6.2.1.3 | Lelliottia_amnigena_S22_bc22__testmultiplegenomes.RAST.CDS.4449 or Lelliottia_amnigena_S22_bc22__testmultiplegenomes.RAST.CDS.325 | -
isopentadecanoyl glycerol 3 phosphate O acyltransferase | Glycerol 3-phosphate + ipdcoa -> CoA + 1ipdecg3p | cytosol | 2.3.1.15 | Lelliottia_amnigena_S22_bc22__testmultiplegenomes.RAST.CDS.2064 | -
FACOAL160ISO | ATP + CoA + Fatty acid (iso-C16:0) -> Diphosphate + AMP + ihdcoa | cytosol | 6.2.1.3 | Lelliottia_amnigena_S22_bc22__testmultiplegenomes.RAST.CDS.4449 or Lelliottia_amnigena_S22_bc22__testmultiplegenomes.RAST.CDS.325 | -
isohexadecanoyl glycerol 3 phosphate O acyltransferase | Glycerol 3-phosphate + ihdcoa -> CoA + 1ihdecg3p | cytosol | 2.3.1.15 | Lelliottia_amnigena_S22_bc22__testmultiplegenomes.RAST.CDS.2064 | -
FACOAL170anteiso | ATP + CoA + Fatty acid (Anteiso-C17:0) -> Diphosphate + AMP + aihpdcoa | cytosol | 6.2.1.3 | Lelliottia_amnigena_S22_bc22__testmultiplegenomes.RAST.CDS.4449 or Lelliottia_amnigena_S22_bc22__testmultiplegenomes.RAST.CDS.325 | -
anteisoheptadecanoyl glycerol 3 phosphate O acyltransferase | Glycerol 3-phosphate + aihpdcoa -> CoA + 1aihpdecg3p | cytosol | 2.3.1.15 | Lelliottia_amnigena_S22_bc22__testmultiplegenomes.RAST.CDS.2064 | -
FACOAL170ISO | ATP + CoA + Fatty acid (Iso-C17:0) -> Diphosphate + AMP + ihpdcoa | cytosol | 6.2.1.3 | Lelliottia_amnigena_S22_bc22__testmultiplegenomes.RAST.CDS.325 or Lelliottia_amnigena_S22_bc22__testmultiplegenomes.RAST.CDS.4449 | -
isoheptadecanoyl glycerol 3 phosphate O acyltransferase | Glycerol 3-phosphate + ihpdcoa -> CoA + 1ihpdecg3p | cytosol | 2.3.1.15 | Lelliottia_amnigena_S22_bc22__testmultiplegenomes.RAST.CDS.2064 | -
2C methyl D erythritol 2 4 cyclodiphosphate dehydratase | H+ + NADH + 2-C-methyl-D-erythritol 2,4-cyclodiphosphate -> H2O + NAD+ + 1-hydroxy-2-methyl-2-(E)-butenyl 4-diphosphate | cytosol | - | unknown gene | -
4 methyl 3 hydroxy hexanoyl ACP hydro lyase | 4-methyl-3-hydroxy-hexanoyl-ACP <-> H2O + 4mthex2eACP | cytosol | 4.2.1.0 | Lelliottia_amnigena_S22_bc22__testmultiplegenomes.RAST.CDS.1519 or Lelliottia_amnigena_S22_bc22__testmultiplegenomes.RAST.CDS.788 | -
4 methyl trans hex 2 enoyl ACP NAD plus oxidoreductase A specific | H+ + NADH + 4mthex2eACP -> NAD+ + 4mhexACP | cytosol | 1.3.1.0 | Lelliottia_amnigena_S22_bc22__testmultiplegenomes.RAST.CDS.4668 | -
6 methyl 3 hydroxy octanoyl ACP hydro lyase | 6m3hocACP <-> H2O + 6mtoct2eACP | cytosol | 4.2.1.0 | Lelliottia_amnigena_S22_bc22__testmultiplegenomes.RAST.CDS.788 | -
6 methyl trans oct 2 enoyl ACP NAD plus oxidoreductase A specific | H+ + NADH + 6mtoct2eACP -> NAD+ + 6mocACP | cytosol | 1.3.1.0 | Lelliottia_amnigena_S22_bc22__testmultiplegenomes.RAST.CDS.4668 | -
8 methyl 3 hydroxy decanoyl ACP hydro lyase | 8m3hdcaACP <-> H2O + 8mtdec2eACP | cytosol | 4.2.1.0 | Lelliottia_amnigena_S22_bc22__testmultiplegenomes.RAST.CDS.788 | -
8 methyl trans dec 2 enoyl ACP NAD plus oxidoreductase A specific | H+ + NADH + 8mtdec2eACP -> NAD+ + 8mdcaACP | cytosol | 1.3.1.0 | Lelliottia_amnigena_S22_bc22__testmultiplegenomes.RAST.CDS.4668 | -
10 methyl 3 hydroxy dodecanoyl ACP hydro lyase | 10m3hddcaACP <-> H2O + 10mtddec2eACP | cytosol | 4.2.1.0 | Lelliottia_amnigena_S22_bc22__testmultiplegenomes.RAST.CDS.1519 or Lelliottia_amnigena_S22_bc22__testmultiplegenomes.RAST.CDS.788 | -
10 methyl trans dodec 2 enoyl ACP NAD plus oxidoreductase A specific | H+ + NADH + 10mtddec2eACP -> NAD+ + 10mddcaACP | cytosol | 1.3.1.0 | Lelliottia_amnigena_S22_bc22__testmultiplegenomes.RAST.CDS.4668 | -
12 methyl 3 hydroxy tetra decanoyl ACP hydro lyase | 12m3hmyrsACP <-> H2O + 12mtmrs2eACP | cytosol | 4.2.1.0 | Lelliottia_amnigena_S22_bc22__testmultiplegenomes.RAST.CDS.788 | -
12 methyl trans tetra dec 2 enoyl ACP NAD plus oxidoreductase A specific | H+ + NADH + 12mtmrs2eACP -> NAD+ + 12mmyrsACP | cytosol | 1.3.1.0 | Lelliottia_amnigena_S22_bc22__testmultiplegenomes.RAST.CDS.4668 | -
14 methyl 3 hydroxy hexa decanoyl ACP hydro lyase | 14m3hpalmACP <-> H2O + 14mtpalm2eACP | cytosol | 4.2.1.0 | Lelliottia_amnigena_S22_bc22__testmultiplegenomes.RAST.CDS.1519 or Lelliottia_amnigena_S22_bc22__testmultiplegenomes.RAST.CDS.788 | -
14 methyl trans hexa dec 2 enoyl ACP NAD plus oxidoreductase A specific | H+ + NADH + 14mtpalm2eACP -> NAD+ + 14mpalmACP | cytosol | 1.3.1.0 | Lelliottia_amnigena_S22_bc22__testmultiplegenomes.RAST.CDS.4668 | -
5 methyl 3 hydroxy hexanoyl ACP hydro lyase | 5m3hhexACP <-> H2O + 5mthex2eACP | cytosol | 4.2.1.0 | Lelliottia_amnigena_S22_bc22__testmultiplegenomes.RAST.CDS.1519 or Lelliottia_amnigena_S22_bc22__testmultiplegenomes.RAST.CDS.788 | -
5 methyl trans hex 2 enoyl ACP NAD plus oxidoreductase A specific | H+ + NADH + 5mthex2eACP -> NAD+ + 5mhexACP | cytosol | 1.3.1.0 | Lelliottia_amnigena_S22_bc22__testmultiplegenomes.RAST.CDS.4668 | -
7 methyl 3 hydroxy octanoyl ACP hydro lyase | 7m3hocACP <-> H2O + 7mtoct2eACP | cytosol | 4.2.1.0 | Lelliottia_amnigena_S22_bc22__testmultiplegenomes.RAST.CDS.1519 or Lelliottia_amnigena_S22_bc22__testmultiplegenomes.RAST.CDS.788 | -
7 methyl trans oct 2 enoyl ACP NAD plus oxidoreductase A specific | H+ + NADH + 7mtoct2eACP -> NAD+ + 7mocACP | cytosol | 1.3.1.0 | Lelliottia_amnigena_S22_bc22__testmultiplegenomes.RAST.CDS.4668 | -
9 methyl 3 hydroxy decanoyl ACP hydro lyase | 9m3hdcaACP <-> H2O + 9mtdec2eACP | cytosol | 4.2.1.0 | Lelliottia_amnigena_S22_bc22__testmultiplegenomes.RAST.CDS.788 | -
9 methyl trans dec 2 enoyl ACP NAD plus oxidoreductase A specific | H+ + NADH + 9mtdec2eACP -> NAD+ + 9mdcaACP | cytosol | 1.3.1.0 | Lelliottia_amnigena_S22_bc22__testmultiplegenomes.RAST.CDS.4668 | -
11 methyl 3 hydroxy dodecanoyl ACP hydro lyase | 11m3hddcaACP <-> H2O + 11mtddec2eACP | cytosol | 4.2.1.0 | Lelliottia_amnigena_S22_bc22__testmultiplegenomes.RAST.CDS.788 or Lelliottia_amnigena_S22_bc22__testmultiplegenomes.RAST.CDS.1519 | -
11 methyl trans dodec 2 enoyl ACP NAD plus oxidoreductase A specific | H+ + NADH + 11mtddec2eACP -> NAD+ + 11mddcaACP | cytosol | 1.3.1.0 | Lelliottia_amnigena_S22_bc22__testmultiplegenomes.RAST.CDS.4668 | -
13 methyl 3 hydroxy tetra decanoyl ACP hydro lyase | 13m3hmyrsACP <-> H2O + 13mtmrs2eACP | cytosol | 4.2.1.0 | Lelliottia_amnigena_S22_bc22__testmultiplegenomes.RAST.CDS.788 | -
13 methyl trans tetra dec 2 enoyl ACP NAD plus oxidoreductase A specific | H+ + NADH + 13mtmrs2eACP -> NAD+ + 13mmyrsACP | cytosol | 1.3.1.0 | Lelliottia_amnigena_S22_bc22__testmultiplegenomes.RAST.CDS.4668 | -
15 methyl 3 hydroxy hexa decanoyl ACP hydro lyase | 15m3hpalmACP <-> H2O + 15mtpalm2eACP | cytosol | 4.2.1.0 | Lelliottia_amnigena_S22_bc22__testmultiplegenomes.RAST.CDS.788 or Lelliottia_amnigena_S22_bc22__testmultiplegenomes.RAST.CDS.1519 | -
15 methyl trans hexa dec 2 enoyl ACP NAD plus oxidoreductase A specific | H+ + NADH + 15mtpalm2eACP -> NAD+ + 15mpalmACP | cytosol | 1.3.1.0 | Lelliottia_amnigena_S22_bc22__testmultiplegenomes.RAST.CDS.4668 | -
4 methyl trans pent 2 enoyl ACP NAD plus oxidoreductase A specific | H+ + NADH + 4mtpent2eACP -> NAD+ + 4mpentACP | cytosol | 1.3.1.0 | Lelliottia_amnigena_S22_bc22__testmultiplegenomes.RAST.CDS.4668 | -
6 methyl trans hept 2 enoyl ACP NAD plus oxidoreductase A specific | H+ + NADH + 6mthept2eACP -> NAD+ + 6mheptACP | cytosol | 1.3.1.0 | Lelliottia_amnigena_S22_bc22__testmultiplegenomes.RAST.CDS.4668 | -
8 methyl trans non 2 enoyl ACP NAD plus oxidoreductase A specific | H+ + NADH + 8mtnon2eACP -> NAD+ + 8mnonACP | cytosol | 1.3.1.0 | Lelliottia_amnigena_S22_bc22__testmultiplegenomes.RAST.CDS.4668 | -
10 methyl trans undec 2 enoyl ACP NAD plus oxidoreductase A specific | H+ + NADH + 10mtundec2eACP -> NAD+ + 10mundecACP | cytosol | 1.3.1.0 | Lelliottia_amnigena_S22_bc22__testmultiplegenomes.RAST.CDS.4668 | -
12 methyl trans tridec 2 enoyl ACP NAD plus oxidoreductase A specific | H+ + NADH + 12mttritec2eACP -> NAD+ + 12mtridecACP | cytosol | 1.3.1.0 | Lelliottia_amnigena_S22_bc22__testmultiplegenomes.RAST.CDS.4668 | -
14 methyl trans pentadec 2 enoyl ACP NAD plus oxidoreductase A specific | H+ + NADH + 14mtpentdec2eACP -> NAD+ + 14mpentdecACP | cytosol | 1.3.1.0 | Lelliottia_amnigena_S22_bc22__testmultiplegenomes.RAST.CDS.4668 | -
Acyl carrier protein acetyltransferase | CoA + Myristoyl-ACP (n-C14:0ACP) <-> Tetradecanoyl-CoA (n-C14:0CoA) + ACP | cytosol | - | Lelliottia_amnigena_S22_bc22__testmultiplegenomes.RAST.CDS.638 or Lelliottia_amnigena_S22_bc22__testmultiplegenomes.RAST.CDS.2799 or Lelliottia_amnigena_S22_bc22__testmultiplegenomes.RAST.CDS.637 | -
stearyl ACP acyl carrier protein transferase | H+ + CoA + Octadecanoyl-ACP (n-C18:0ACP) <-> ACP + Stearoyl-CoA (n-C18:0CoA) | cytosol | 2.3.1.3 | Lelliottia_amnigena_S22_bc22__testmultiplegenomes.RAST.CDS.2799 or Lelliottia_amnigena_S22_bc22__testmultiplegenomes.RAST.CDS.637 or Lelliottia_amnigena_S22_bc22__testmultiplegenomes.RAST.CDS.638 | -
acyl acyl carrier protein synthetase n C14 1 | ATP + ACP + Tetradecenoate (n-C14:1) -> 2 H+ + Diphosphate + AMP + Cis-tetradec-7-enoyl-[acyl-carrier protein] (n-C14:1) | cytosol | 6.2.1.20 | Lelliottia_amnigena_S22_bc22__testmultiplegenomes.RAST.CDS.634 | -
glycerol 3 phosphate acyltransferase C14 1 | 2 H+ + Glycerol 3-phosphate + Cis-tetradec-7-enoyl-[acyl-carrier protein] (n-C14:1) -> ACP + 1-tetradec-7-enoyl-sn-glycerol 3-phosphate | cytosol | 2.3.1.15 | Lelliottia_amnigena_S22_bc22__testmultiplegenomes.RAST.CDS.2064 or Lelliottia_amnigena_S22_bc22__testmultiplegenomes.RAST.CDS.634 | -
Lysophospholipase L1 2 acylglycerophosphotidate n C14 1 periplasm | H2O + 1-tetradec-7-enoyl-sn-glycerol 3-phosphate -> 2 H+ + Glycerol 3-phosphate + Tetradecenoate (n-C14:1) | cytosol | 3.1.1.5 | Lelliottia_amnigena_S22_bc22__testmultiplegenomes.RAST.CDS.2574 or Lelliottia_amnigena_S22_bc22__testmultiplegenomes.RAST.CDS.2573 | -
glycerol 3 phosphate acyltransferase C12 0 | Glycerol 3-phosphate + Dodecanoyl-ACP (n-C12:0ACP) -> ACP + 1-dodecanoyl-sn-glycerol 3-phosphate | cytosol | 2.3.1.15 | Lelliottia_amnigena_S22_bc22__testmultiplegenomes.RAST.CDS.2064 or Lelliottia_amnigena_S22_bc22__testmultiplegenomes.RAST.CDS.634 | -
Lysophospholipase L1 2 acylglycerophosphotidate n C12 0 periplasm | H2O + 1-dodecanoyl-sn-glycerol 3-phosphate <-> H+ + Glycerol 3-phosphate + Dodecanoate (n-C12:0) | cytosol | 3.1.1.5 | Lelliottia_amnigena_S22_bc22__testmultiplegenomes.RAST.CDS.2574 or Lelliottia_amnigena_S22_bc22__testmultiplegenomes.RAST.CDS.2573 | -
laurate acyl carrier protein ligase | ATP + ACP + Dodecanoate (n-C12:0) -> H+ + Diphosphate + AMP + Dodecanoyl-ACP (n-C12:0ACP) | cytosol | 6.2.1.20 | Lelliottia_amnigena_S22_bc22__testmultiplegenomes.RAST.CDS.634 or Lelliottia_amnigena_S22_bc22__testmultiplegenomes.RAST.CDS.3355 or Lelliottia_amnigena_S22_bc22__testmultiplegenomes.RAST.CDS.3355 | -
Lysophospholipase L1 2 acylglycerophosphoethanolamine n C12 0 periplasm | H2O + 1-Acyl-sn-glycero-3-phosphoethanolamine (n-C12:0) <-> H+ + Sn-Glycero-3-phosphoethanolamine + Dodecanoate (n-C12:0) | cytosol | 3.1.1.5 | Lelliottia_amnigena_S22_bc22__testmultiplegenomes.RAST.CDS.2574 or Lelliottia_amnigena_S22_bc22__testmultiplegenomes.RAST.CDS.2573 | -
Lysophospholipase L1 2 acylglycerophosphoglycerol n C12 0 periplasm | H2O + 1-Acyl-sn-glycero-3-phosphoglycerol (n-C12:0) <-> H+ + Dodecanoate (n-C12:0) + Glycerophosphoglycerol | cytosol | 3.1.1.5 | Lelliottia_amnigena_S22_bc22__testmultiplegenomes.RAST.CDS.2573 or Lelliottia_amnigena_S22_bc22__testmultiplegenomes.RAST.CDS.2574 | -
Lysophospholipase L2 2 acylglycerophosphotidate n C12 0 | H2O + 2-dodecanoyl-sn-glycerol 3-phosphate <-> 2 H+ + Glycerol 3-phosphate + Dodecanoate (n-C12:0) | cytosol | 3.1.1.5 | Lelliottia_amnigena_S22_bc22__testmultiplegenomes.RAST.CDS.2573 or Lelliottia_amnigena_S22_bc22__testmultiplegenomes.RAST.CDS.2574 | -
Lysophospholipase L2 2 acylglycerophosphoethanolamine n C12 0 | H2O + 2-Acyl-sn-glycero-3-phosphoethanolamine (n-C12:0) <-> H+ + Sn-Glycero-3-phosphoethanolamine + Dodecanoate (n-C12:0) | cytosol | 3.1.1.5 | Lelliottia_amnigena_S22_bc22__testmultiplegenomes.RAST.CDS.2574 or Lelliottia_amnigena_S22_bc22__testmultiplegenomes.RAST.CDS.2573 | -
Lysophospholipase L2 2 acylglycerophosphoglycerol n C12 0 | H2O + 2-Acyl-sn-glycero-3-phosphoglycerol (n-C12:0) <-> H+ + Dodecanoate (n-C12:0) + Glycerophosphoglycerol | cytosol | 3.1.1.5 | Lelliottia_amnigena_S22_bc22__testmultiplegenomes.RAST.CDS.2574 or Lelliottia_amnigena_S22_bc22__testmultiplegenomes.RAST.CDS.2573 | -
Glycerophosphodiester phosphodiesterase | H2O + Glycerophosphoglycerol -> H+ + Glycerol 3-phosphate + Glycerol | cytosol | 3.1.4.46 | Lelliottia_amnigena_S22_bc22__testmultiplegenomes.RAST.CDS.2707 | -
glycerol 3 phosphate acyltransferase C14 0 | Glycerol 3-phosphate + Myristoyl-ACP (n-C14:0ACP) -> ACP + 1-tetradecanoyl-sn-glycerol 3-phosphate | cytosol | 2.3.1.15 | Lelliottia_amnigena_S22_bc22__testmultiplegenomes.RAST.CDS.2064 | -
1 tetradecanoyl sn glycerol 3 phosphate O acyltransferase n C14 0 | H+ + Myristoyl-ACP (n-C14:0ACP) + 1-tetradecanoyl-sn-glycerol 3-phosphate -> ACP + 1,2-ditetradecanoyl-sn-glycerol 3-phosphate | cytosol | 2.3.1.51 | Lelliottia_amnigena_S22_bc22__testmultiplegenomes.RAST.CDS.3151 | -
palmitate acyl carrier protein ligase | ATP + Hexadecanoate (n-C16:0) + ACP -> 2 H+ + Diphosphate + AMP + Palmitoyl-ACP (n-C16:0ACP) | cytosol | 6.2.1.20 | Lelliottia_amnigena_S22_bc22__testmultiplegenomes.RAST.CDS.3355 or Lelliottia_amnigena_S22_bc22__testmultiplegenomes.RAST.CDS.3355 | -
3 Oxooctodecanoyl ACP malonyl acyl carrier protein C acyltransferase decarboxylating | Palmitoyl-ACP (n-C16:0ACP) + Malonyl-[acyl-carrier protein] -> CO2 + ACP + 3ooctdecACP | cytosol | 2.3.1.0 | Lelliottia_amnigena_S22_bc22__testmultiplegenomes.RAST.CDS.3842 or Lelliottia_amnigena_S22_bc22__testmultiplegenomes.RAST.CDS.633 | -
3 Hydroxyoctodecanoyl ACP NADP plus oxidoreductase | H+ + NADPH + 3ooctdecACP <-> NADP+ + 3hoctdecACP | cytosol | 1.1.1.0 | Lelliottia_amnigena_S22_bc22__testmultiplegenomes.RAST.CDS.636 or Lelliottia_amnigena_S22_bc22__testmultiplegenomes.RAST.CDS.635 | -
trans Octodec 2 enoyl ACP hydro lyase | 3hoctdecACP <-> H2O + Trans-octadec-2-enoyl-[acyl-carrier protein] | cytosol | 4.2.1.0 | Lelliottia_amnigena_S22_bc22__testmultiplegenomes.RAST.CDS.1519 | -
3 hydroxyacyl acyl carrier protein dehydratase n C18 0 | (R)-3-Hydroxyoctadecanoyl-[acyl-carrier protein] <-> H2O + Trans-octadec-2-enoyl-[acyl-carrier protein] | cytosol | 4.2.1.61 | Lelliottia_amnigena_S22_bc22__testmultiplegenomes.RAST.CDS.1519 | -
enoyl acyl carrier protein reductase NADH n C18 0 | H+ + NADH + Trans-octadec-2-enoyl-[acyl-carrier protein] <-> NAD+ + Octadecanoyl-ACP (n-C18:0ACP) | cytosol | 1.3.1.9 | Lelliottia_amnigena_S22_bc22__testmultiplegenomes.RAST.CDS.4668 | -
glycerol 3 phosphate acyltransferase C18 0 | H+ + Glycerol 3-phosphate + Octadecanoyl-ACP (n-C18:0ACP) -> ACP + 1-octadecanoyl-sn-glycerol 3-phosphate | cytosol | 2.3.1.15 | Lelliottia_amnigena_S22_bc22__testmultiplegenomes.RAST.CDS.2064 | -
Lysophospholipase L1 2 acylglycerophosphotidate n C18 0 periplasm | H2O + 1-octadecanoyl-sn-glycerol 3-phosphate <-> H+ + Glycerol 3-phosphate + Octadecanoate (n-C18:0) | cytosol | 3.1.1.5 | Lelliottia_amnigena_S22_bc22__testmultiplegenomes.RAST.CDS.2573 or Lelliottia_amnigena_S22_bc22__testmultiplegenomes.RAST.CDS.2574 | -